UDP-alpha-D-glucuronate biosynthesis in Cellulosilyticum lentocellum DSM 5427

Class: Nucleotide-sugar biosynthesis. Proteins placed by automatic annotation (unreviewed entries).

Sub-pathway: UDP-alpha-D-glucuronate from UDP-alpha-D-glucose
Step 1 of 1: UDP-glucose 6-dehydrogenase (EC 1.1.1.22). Genes: Clole_3792 (F2JIK2)
  UDP-alpha-D-glucose + 2 NAD(+) + H2O = UDP-alpha-D-glucuronate + 2 NADH + 3 H(+) [RHEA:23596]
